Cell cycle organisation > DNA replication > telomere replication > telomerase ribonucleoprotein complex > associated TERT:POT-interacting component ARM
Citrus clementina, MapMan bin assignment (PLAZA 5.0)

Identifier: 13.2.5.1.3
Parent bin: Cell cycle organisation > DNA replication > telomere replication > telomerase ribonucleoprotein complex

Genes assigned to this bin (1):
- LOC18033973 (armadillo repeat-containing protein 6)
